Pentose phosphate pathway in Weeksella virosa DSM 16922

Genome GCF_000189415.1 (Bacteroidota); 3 of 8 orthologous groups present.

- Rpe, Ribulose-5-phosphate 3-epimerase (COG0036; EC 5.1.3.1): WEEVI_RS05795 (WP_013598225.1, 215 aa)
  D-ribulose 5-phosphate = D-xylulose 5-phosphate
- RpiB, Ribose 5-phosphate isomerase B (COG0698; EC 5.3.1.6): WEEVI_RS05230 (WP_013598116.1, 143 aa)
  aldehydo-D-ribose 5-phosphate = D-ribulose 5-phosphate
- TalB, Transaldolase (COG0176; EC 2.2.1.2): WEEVI_RS08505 (WP_013598739.1, 218 aa)
  D-sedoheptulose 7-phosphate + D-glyceraldehyde 3-phosphate = D-erythrose 4-phosphate + beta-D-fructose 6-phosphate
Not found in this genome: Zwf (COG0364), Pgl (COG0363), Gnd (COG0362), RpiA (COG0120), TktA (COG0021)
